# Integrated stress response (ISR) signaling pathway - Chlorocebus sabaeus (green monkey)
KEGG pathway csab04156
Organism: Chlorocebus sabaeus (green monkey) (Eukaryotes > Animals > Mammals > Primates)
Projected from a reference pathway through KEGG orthologs, so not all of it need apply to this organism.
Class: Cellular Processes > Cell growth and death

## Genes
EIF2S1 (103229205): eukaryotic translation initiation factor 2 subunit alpha [K03237]
EIF2S2 (103248689): eukaryotic translation initiation factor 2 subunit beta [K03238]
EIF2B1 (103239336): eukaryotic translation initiation factor 2B subunit alpha [K03239]
EIF2B5 (103221146): eukaryotic translation initiation factor 2B subunit epsilon [K03240]
EIF2B3 (103224925): eukaryotic translation initiation factor 2B subunit gamma [K03241]
EIF2S3 (103231723): eukaryotic translation initiation factor 2 subunit gamma [K03242]
EIF2B4 (103220598): eukaryotic translation initiation factor 2B subunit delta [K03680]
EIF2B2 (103229342): eukaryotic translation initiation factor 2B subunit beta [K03754]
HSPA9 (103244606): heat shock protein family [K04043]
HSPD1 (103217584): heat shock protein family [K04077; EC 5.6.1.7]
HSP90AB1 (103221436): heat shock protein 90 alpha family class [K04079]
HSP90AA1 (103229726): heat shock protein 90 alpha family class [K04079]
103236665: heat shock protein HSP 90-alpha-like [K04079]
ATF4 (103223345): activating transcription factor 4 [K04374]
DDIT3 (103238566): DNA damage inducible transcript 3 [K04452]
TNFRSF10B (103215469): TNF receptor superfamily member 10b [K04722]
TNFRSF10A (103215472): TNF receptor superfamily member 10a [K04722]
PPP1CA (103218909): protein phosphatase 1 catalytic subunit alpha [K06269; EC 3.1.3.16]
PPP1CB (103220572): protein phosphatase 1 catalytic subunit beta [K06269; EC 3.1.3.16]
PPP1CC (103239526): protein phosphatase 1 catalytic subunit gamma [K06269; EC 3.1.3.16]
MTOR (103225615): mechanistic target of rapamycin [K07203; EC 2.7.11.1]
RPTOR (103243701): regulatory associated protein of MTOR complex 1 [K07204]
CHAC2 (103220269): ChaC cation transport regulator homolog 2 [K07232; EC 4.3.2.7]
CHAC1 (103245806): ChaC glutathione specific gamma-glutamylcyclotransferase 1 [K07232; EC 4.3.2.7]
MLST8 (103226678): MTOR associated protein, LST8 homolog [K08266]
DDIT4 (103216026): DNA damage inducible transcript 4 [K08270]
GABARAPL1 (103218578): GABA type [K08341]
103231198: gamma-aminobutyric acid receptor-associated protein-like 3 [K08341]
GABARAPL2 (103233317): GABA type [K08341]
GABARAP (103242281): GABA type [K08341]
LONP1 (103233746): lon peptidase 1, mitochondrial [K08675; EC 3.4.21.53]
EIF2AK3 (103241350): eukaryotic translation initiation factor 2 alpha kinase 3 [K08860; EC 2.7.11.1]
ATF5 (103235064): activating transcription factor 5 [K09044]
HSPA5 (103239874): heat shock protein family [K09490; EC 5.6.1.10]
BBC3 (103234932): BCL2 binding component 3 [K10132]
TELO2 (103226141): telomere maintenance 2 [K11137]
AKT1S1 (103235060): AKT1 substrate 1 [K16184]
103237668: eukaryotic translation initiation factor 2-alpha kinase 1-like [K16194; EC 2.7.11.1]
EIF2AK1 (103246806): eukaryotic translation initiation factor 2 alpha kinase 1 [K16194; EC 2.7.11.1]
EIF2AK2 (103220482): eukaryotic translation initiation factor 2 alpha kinase 2 [K16195; EC 2.7.11.1]
EIF2AK4 (103245851): eukaryotic translation initiation factor 2 alpha kinase 4 [K16196; EC 2.7.11.1]
PPP1R15B (103230250): protein phosphatase 1 regulatory subunit 15B [K17558]
TRIB3 (103247816): tribbles homolog 3 [K19518]
GRB10 (103226075): growth factor receptor bound protein 10 [K20064]
DEPTOR (103237349): DEP domain containing MTOR interacting protein [K20402]
TTI1 (103246312): TELO2 interacting protein 1 [K20403]
FGF21 (103234997): fibroblast growth factor 21 [K22429]
CHCHD2 (103226032): coiled-coil-helix-coiled-coil-helix domain containing 2 [K22758]
103236836: coiled-coil-helix-coiled-coil-helix domain-containing protein 2, mitochondrial [K22758]
CHCHD10 (103223022): coiled-coil-helix-coiled-coil-helix domain-containing protein 10 [K22759]
OMA1 (103224730): OMA1 zinc metallopeptidase [K23010; EC 3.4.24.-]
